Organism: Trichosporon asahii var. asahii CBS 8904. Proteins placed by automatic annotation (unreviewed entries).

Sub-pathway: CDP-diacylglycerol from sn-glycerol 3-phosphate
Step 3 of 3: phosphatidate cytidylyltransferase (EC 2.7.7.41). Genes: A1Q2_06404 (K1V5H1), A1Q2_06405 (K1VED2)
  a 1,2-diacyl-sn-glycero-3-phosphate + CTP + H(+) = a CDP-1,2-diacyl-sn-glycerol + diphosphate [RHEA:16229]

Not placed at a step:
Other members. Genes: A1Q2_05249 (K1VM30)

Pathway: CDP-diacylglycerol biosynthesis (phospholipid metabolism) in Trichosporon asahii var. asahii CBS 8904.
